Metabolic network rhea_CLOBH of Clostridium botulinum (strain Hall / ATCC 3502 / NCTC 13319 / Type A): one group of reactions.

- ADP + H(+) + phosphate <=> ATP + H2O [generic compartment 1]. Genes: CBO0436 or CBO3070

Group: Isomerases: isomerases altering macromolecular conformation (EC 5.6)
